Vesicle trafficking > Golgi-ER retrograde trafficking > Coat protein I (COPI) coatomer machinery > coat protein complex > subunit alpha
Spirodela polyrhiza, MapMan bin assignment (PLAZA 5.0)

Identifier: 22.2.1.1.1
Parent bin: Vesicle trafficking > Golgi-ER retrograde trafficking > Coat protein I (COPI) coatomer machinery > coat protein complex

Genes assigned to this bin (1):
- Spipo8G0022300
